Lipid metabolism > fatty acid biosynthesis > acetyl-CoA carboxylation > polymeric acetyl-CoA carboxylase complex > carboxyltransferase subunit beta
Carpinus fangiana, MapMan bin assignment (PLAZA 5.0)

Identifier: 5.1.3.2.2
Parent bin: Lipid metabolism > fatty acid biosynthesis > acetyl-CoA carboxylation > polymeric acetyl-CoA carboxylase complex

Genes assigned to this bin (1):
- Cfa021575
